A KEGG organism pathway
Organism: Pongo pygmaeus (Bornean orangutan) (Eukaryotes > Animals > Mammals > Primates)
Derived from the reference map by orthology, which does not show that the pathway is active here.

## Interactions and regulation (reference wiring, genes placed by orthology)
  Prostaglandin E2 activates PTGER2/PTGER4.
  PTGER2/PTGER4 activates GNAS/129021438 [GNAS].
  GNAS/129021438 [GNAS] activates ADCY1 group (ADCY1, ADCY2, ADCY3, ADCY4, ADCY5, ADCY6, ADCY7, ADCY8, ADCY9).
  ADCY1 group activates 3',5'-Cyclic AMP.
  3',5'-Cyclic AMP activates PRKACA/PRKACB/PRKACG.
  PRKACA/PRKACB/PRKACG activates TRPV1 by phosphorylation.
  PRKACA/PRKACB/PRKACG indirectly activates TRPV4.
  PRKACA/PRKACB/PRKACG indirectly inhibits TRPM8.
  Serotonin activates HTR2A/HTR2C/HTR2B.
  HTR2A/HTR2C/HTR2B activates 129044246 [GNAQ].
  129044246 [GNAQ] activates PLA2G4A group (PLA2G4A, PLA2G4E, PLA2G4D, PLA2G4F, PLA2G4C, PLA2G6) and PLCB3 group (PLCB3, PLCB2, PLCB4, PLCB1).
  PLA2G4A group activates Arachidonate.
  PLCB3 group activates D-myo-Inositol 1,4,5-trisphosphate and Diacylglycerol.
  D-myo-Inositol 1,4,5-trisphosphate activates ITPR1/ITPR2/ITPR3.
  Diacylglycerol activates PRKCE.
  PRKCE activates PPP1CA/PPP1CC/PPP1CB and TRPV1.
  PRKCE activates TRPA1 by phosphorylation.
  PPP1CA/PPP1CC/PPP1CB inhibits TRPM8 by dephosphorylation.
  KNG1 activates BDKRB1/BDKRB2.
  BDKRB1/BDKRB2 activates 129044246 [GNAQ].
  PLA2G4A group activates Arachidonate/(5Z,7E,9E,14Z,17Z)-Icosapentaenoate and Lysophospholipid.
  Arachidonate/(5Z,7E,9E,14Z,17Z)-Icosapentaenoate inhibits TRPM8.
  Lysophospholipid activates TRPM8.
  5,6-EET/8,9-EET activates TRPV4.
  F2RL1 activates 129044246 [GNAQ].
  Diacylglycerol activates PRKCA group (PRKCA, PRKCB, PRKCG, PRKCD, PRKCE, PRKCH, PRKCQ).
  PRKCA group activates TRPV4 by phosphorylation.
  Histamine activates HRH1.
  HRH1 activates 129044246 [GNAQ].
  ATP activates P2RY2.
  P2RY2 activates 129044246 [GNAQ].
  Calcium cation activates PRKCE and TRPA1.
  12(S)-HPETE activates TRPV1.
  H+ activates TRPV1 and ASIC1 group (ASIC1, ASIC2, ASIC3, ASIC4, ASIC5).
  Calcium cation activates TRPV1 and CALML6 group (CALML6, CALM1, CALML4, CALM3, CALM2, CALML5, CALML3, 129012457 [CALM], 129012627 [CALM], 129042418 [CALM]).
  CALML6 group activates CAMK2G group (CAMK2G, CAMK2D, CAMK2A, CAMK2B).
  CAMK2G group activates TRPV1 by phosphorylation.
  Capsaicin activates TRPV1.
  12(S)-HPETE/15(S)-HPETE/5(S)-HETE activates TRPV1.
  Phorbol activates TRPV4.
  IL1B activates IL1R1/IL1RAP.
  IL1R1/IL1RAP indirectly activates MAP2K3/MAP2K6.
  MAP2K3/MAP2K6 activates MAPK12 group (MAPK12, MAPK11, MAPK14, MAPK13, MAPK10, MAPK9, MAPK8).
  MAPK12 group indirectly activates TRPV1.
  Resiniferatoxin activates TRPV1.
  N-Arachidonyldopamine activates TRPV1.
  Anandamide activates TRPV1.
  Ethanol activates TRPV1.
  IGF1 activates TRPV2.
  (-)-Menthol activates TRPM8.
  Icilin activates TRPM8.
  1,8-Cineole activates TRPM8.
  Cinnamaldehyde activates TRPA1.
  Allyl isothiocyanate activates TRPA1.
  Allicin activates TRPA1.
  NGF activates NTRK1.
  NTRK1 activates PLCG1/PLCG2 and PIK3CD group (PIK3CD, PIK3CB, PIK3CA, PIK3R2, PIK3R1, PIK3R3).
  PIK3CD group activates PRKCD.
  PRKCD activates SRC.
  SRC activates TRPV1 by phosphorylation.
  TRPV1 indirectly activates TRPV1.
  PLCG1/PLCG2 activates Diacylglycerol and D-myo-Inositol 1,4,5-trisphosphate.
  PRKCE activates TRPV1 by phosphorylation.
  Icilin activates TRPA1.

## Genes
  ALOX12 (129016640): (RefSeq) polyunsaturated fatty acid lipoxygenase ALOX12 isoform X2 [K00458; EC 1.13.11.31]
  129016885: LOW QUALITY PROTEIN: polyunsaturated fatty acid (12S)/(13S)-lipoxygenase, epidermal-type-like [K00458; EC 1.13.11.31]
  PIK3CD (129008277): (RefSeq) phosphatidylinositol 4,5-bisphosphate 3-kinase catalytic subunit delta isoform isoform X1 [K00922; EC 2.7.1.153]
  PIK3CB (129033450): (RefSeq) phosphatidylinositol 4,5-bisphosphate 3-kinase catalytic subunit beta isoform isoform X1 [K00922; EC 2.7.1.153]
  PIK3CA (129034089): (RefSeq) phosphatidylinositol 4,5-bisphosphate 3-kinase catalytic subunit alpha isoform [K00922; EC 2.7.1.153]
  PLCG1 (129021640): (RefSeq) 1-phosphatidylinositol 4,5-bisphosphate phosphodiesterase gamma-1 isoform X1 [K01116; EC 3.1.4.11]
  CALML6 (129010332): (RefSeq) calmodulin-like protein 6 isoform X1 [K02183]
  129012457: calmodulin-1-like [K02183]
  CALM1 (129012537): (RefSeq) calmodulin-1 [K02183]
  129012627: calmodulin-A-like [K02183]
  CALML4 (129014128): (RefSeq) LOW QUALITY PROTEIN: calmodulin-like protein 4 [K02183]
  CALM3 (129021173): (RefSeq) calmodulin-3 isoform X1 [K02183]
  CALM2 (129025203): (RefSeq) calmodulin-2 isoform X1 [K02183]
  129042418: calmodulin-alpha-like [K02183]
  CALML5 (129045193): (RefSeq) calmodulin-like protein 5 [K02183]
  CALML3 (129045194): (RefSeq) calmodulin-like protein 3 [K02183]
  NGF (129038909): (RefSeq) beta-nerve growth factor [K02582]
  PIK3R2 (129020276): phosphoinositide-3-kinase regulatory subunit alpha/beta/delta [K02649]
  PIK3R1 (129036613): phosphoinositide-3-kinase regulatory subunit alpha/beta/delta [K02649]
  PIK3R3 (129037454): phosphoinositide-3-kinase regulatory subunit alpha/beta/delta [K02649]
  PRKCA (129018207): (RefSeq) protein kinase C alpha type isoform X1 [K02677; EC 2.7.11.13]
  NTRK1 (129006198): (RefSeq) high affinity nerve growth factor receptor isoform X1 [K03176; EC 2.7.10.1]
  KNG1 (129032584): kininogen-1 isoform X1 [K03898]
  BDKRB1 (129013070): B1 bradykinin receptor [K03915]
  BDKRB2 (129013069): B2 bradykinin receptor isoform X1 [K03916]
  HRH1 (129033196): histamine H1 receptor [K04149]
  HTR2A (129011549): 5-hydroxytryptamine receptor 2A isoform X3 [K04157]
  HTR2C (129025232): 5-hydroxytryptamine receptor 2C isoform X1 [K04157]
  HTR2B (129031365): 5-hydroxytryptamine receptor 2B isoform X1 [K04157]
  F2RL1 (129037521): proteinase-activated receptor 2 [K04234]
  PTGER2 (129012709): prostaglandin E2 receptor EP2 subtype [K04259]
  PTGER4 (129037471): prostaglandin E2 receptor EP4 subtype isoform X3 [K04261]
  P2RY2 (129008538): P2Y purinoceptor 2 [K04269]
  PRKACA (129019356): (RefSeq) cAMP-dependent protein kinase catalytic subunit alpha isoform X1 [K04345; EC 2.7.11.11]
  PRKACB (129034992): (RefSeq) cAMP-dependent protein kinase catalytic subunit beta isoform X1 [K04345; EC 2.7.11.11]
  PRKACG (129044040): (RefSeq) cAMP-dependent protein kinase catalytic subunit gamma [K04345; EC 2.7.11.11]
  IL1R1 (129030563): interleukin 1 receptor type I [K04386]
  MAP2K3 (129017412): (RefSeq) dual specificity mitogen-activated protein kinase kinase 3 isoform X2 [K04432; EC 2.7.12.2]
  MAP2K6 (129016958): (RefSeq) dual specificity mitogen-activated protein kinase kinase 6 isoform X1 [K04433; EC 2.7.12.2]
  MAPK10 (129035125): (RefSeq) mitogen-activated protein kinase 10 isoform X1 [K04440; EC 2.7.11.24]
  MAPK9 (129036749): (RefSeq) mitogen-activated protein kinase 9 isoform X1 [K04440; EC 2.7.11.24]
  MAPK8 (129045142): (RefSeq) mitogen-activated protein kinase 8 isoform X1 [K04440; EC 2.7.11.24]
  MAPK12 (129023434): (RefSeq) mitogen-activated protein kinase 12 isoform X7 [K04441; EC 2.7.11.24]
  MAPK11 (129023436): (RefSeq) mitogen-activated protein kinase 11 isoform X1 [K04441; EC 2.7.11.24]
  MAPK14 (129038359): (RefSeq) mitogen-activated protein kinase 14 isoform X2 [K04441; EC 2.7.11.24]
  MAPK13 (129038547): (RefSeq) mitogen-activated protein kinase 13 isoform X1 [K04441; EC 2.7.11.24]
  CAMK2G (129006920): (RefSeq) calcium/calmodulin-dependent protein kinase type II subunit gamma isoform X1 [K04515; EC 2.7.11.17]
  CAMK2D (129035669): (RefSeq) calcium/calmodulin-dependent protein kinase type II subunit delta isoform X22 [K04515; EC 2.7.11.17]
  CAMK2A (129036724): (RefSeq) calcium/calmodulin-dependent protein kinase type II subunit alpha isoform X1 [K04515; EC 2.7.11.17]
  CAMK2B (129040335): (RefSeq) calcium/calmodulin-dependent protein kinase type II subunit beta isoform X1 [K04515; EC 2.7.11.17]
  IL1B (129030333): (RefSeq) interleukin-1 beta [K04519]
  129021438: guanine nucleotide-binding protein G(s) subunit alpha [K04632]
  GNAS (129021439): guanine nucleotide-binding protein G(s) subunit alpha [K04632]
  129044246: guanine nucleotide-binding protein G(q) subunit alpha [K04634]
  IL1RAP (129033697): interleukin 1 receptor accessory protein [K04723]
  ASIC2 (129017415): acid-sensing ion channel 2 [K04828]
  ASIC1 (129010913): acid-sensing ion channel 1 [K04829]
  ASIC3 (129040239): acid-sensing ion channel 3 [K04830]
  ASIC4 (129031850): acid-sensing ion channel 4 [K04831]
  ASIC5 (129034838): acid-sensing ion channel 5 [K04832]
  ITPR1 (129033652): (RefSeq) inositol 1,4,5-trisphosphate receptor type 1 isoform X1 [K04958]
  ITPR2 (129009721): inositol 1,4,5-triphosphate receptor type 2 [K04959]
  ITPR3 (129037908): (RefSeq) inositol 1,4,5-trisphosphate receptor type 3 isoform X4 [K04960]
  TRPV2 (129017139): transient receptor potential cation channel subfamily V member 2 [K04971]
  TRPV4 (129010540): transient receptor potential cation channel subfamily V member 4 [K04973]
  TRPM8 (129031975): transient receptor potential cation channel subfamily M member 8 [K04983]
  TRPA1 (129042811): transient receptor potential cation channel subfamily A member 1 [K04984]
  TRPV1 (129018086): transient receptor potential cation channel subfamily V member 1 isoform X1 [K05222]
  IGF1 (129010938): (RefSeq) insulin-like growth factor I isoform X1 [K05459]
  SRC (129021838): (RefSeq) proto-oncogene tyrosine-protein kinase Src isoform X1 [K05704; EC 2.7.10.2]
  PLCB3 (129008805): (RefSeq) 1-phosphatidylinositol 4,5-bisphosphate phosphodiesterase beta-3 [K05858; EC 3.1.4.11]
  PLCB2 (129014406): (RefSeq) 1-phosphatidylinositol 4,5-bisphosphate phosphodiesterase beta-2 isoform X1 [K05858; EC 3.1.4.11]
  PLCB4 (129021599): (RefSeq) 1-phosphatidylinositol 4,5-bisphosphate phosphodiesterase beta-4 isoform X5 [K05858; EC 3.1.4.11]
  PLCB1 (129022097): (RefSeq) 1-phosphatidylinositol 4,5-bisphosphate phosphodiesterase beta-1 isoform X2 [K05858; EC 3.1.4.11]
  PLCG2 (129015232): (RefSeq) 1-phosphatidylinositol 4,5-bisphosphate phosphodiesterase gamma-2 isoform X1 [K05859; EC 3.1.4.11]
  PRKCD (129034252): (RefSeq) protein kinase C delta type isoform X1 [K06068; EC 2.7.11.13]
  PPP1CA (129007095): (RefSeq) serine/threonine-protein phosphatase PP1-alpha catalytic subunit [K06269; EC 3.1.3.16]
  PPP1CC (129009997): (RefSeq) serine/threonine-protein phosphatase PP1-gamma catalytic subunit [K06269; EC 3.1.3.16]
  PPP1CB (129030061): (RefSeq) serine/threonine-protein phosphatase PP1-beta catalytic subunit [K06269; EC 3.1.3.16]
  129006201: cytochrome P450 2C21-like [K07413; EC 1.14.14.1]
  CYP2J2 (129016979): cytochrome P450 2J2 [K07418; EC 1.14.14.1, 1.14.14.73, 1.14.14.74, 1.14.14.75]
  ADCY1 (129040360): (RefSeq) adenylate cyclase type 1 [K08041; EC 4.6.1.1]
  ADCY2 (129036477): (RefSeq) adenylate cyclase type 2 isoform X1 [K08042; EC 4.6.1.1]
  ADCY3 (129030192): (RefSeq) adenylate cyclase type 3 isoform X1 [K08043; EC 4.6.1.1]
  ADCY4 (129012612): (RefSeq) adenylate cyclase type 4 isoform X1 [K08044; EC 4.6.1.1]
  ADCY5 (129032789): (RefSeq) adenylate cyclase type 5 isoform X1 [K08045; EC 4.6.1.1]
  ADCY6 (129009382): (RefSeq) adenylate cyclase type 6 isoform X2 [K08046; EC 4.6.1.1]
  ADCY7 (129015265): (RefSeq) adenylate cyclase type 7 [K08047; EC 4.6.1.1]
  ADCY8 (129043074): (RefSeq) adenylate cyclase type 8 isoform X1 [K08048; EC 4.6.1.1]
  ADCY9 (129016354): (RefSeq) adenylate cyclase type 9 isoform X2 [K08049; EC 4.6.1.1]
  PLA2G4A (129013973): (RefSeq) cytosolic phospholipase A2 isoform X1 [K16342; EC 3.1.1.4]
  PLA2G4E (129014595): (RefSeq) cytosolic phospholipase A2 epsilon isoform X1 [K16342; EC 3.1.1.4]
  PLA2G4D (129014596): (RefSeq) cytosolic phospholipase A2 delta [K16342; EC 3.1.1.4]
  PLA2G4F (129014597): (RefSeq) cytosolic phospholipase A2 zeta [K16342; EC 3.1.1.4]
  PLA2G4C (129019459): (RefSeq) cytosolic phospholipase A2 gamma isoform X1 [K16342; EC 3.1.1.4]
  PLA2G6 (129023066): (RefSeq) 85/88 kDa calcium-independent phospholipase A2 isoform X1 [K16343; EC 3.1.1.4]
  PRKCE (129025414): (RefSeq) protein kinase C epsilon type isoform X1 [K18050; EC 2.7.11.13]
  PRKCH (129013331): (RefSeq) protein kinase C eta type [K18051; EC 2.7.11.13]
  PRKCQ (129045120): (RefSeq) protein kinase C theta type isoform X1 [K18052; EC 2.7.11.13]
  PRKCB (129015694): (RefSeq) protein kinase C beta type isoform X1 [K19662; EC 2.7.11.13]
  PRKCG (129019849): (RefSeq) protein kinase C gamma type [K19663; EC 2.7.11.13]

The pathway described above: Inflammatory mediator regulation of TRP channels - Pongo pygmaeus (Bornean orangutan)
KEGG pathway ppyg04750
Class: Organismal Systems > Sensory system

The TRP channels that exhibit a unique response to temperature have been given the name thermo-TRPs. Among all thermo- TRP channels, TRPV1-4, TRPM8, and TRPA1 are expressed in subsets of nociceptive dorsal root ganglion (DRG) neuron cell bodies including their peripheral and central projections. These channels can be modulated indirectly by inflammatory mediators such as PGE2, bradykinin, ATP, NGF, and proinflammatory cytokines that are generated during tissue injury. While the noxious heat receptor TRPV1 is sensitized (that is, their excitability can be increased) by post-translational modifications upon activation of G-protein coupled receptors (GPCRs) or tyrosine kinase receptors, the receptors for inflammatory mediators, the same action appears to mainly desensitize TRPM8, the main somatic innocuous cold sensor. This aforementioned sensitization could allow the receptor to become active at body temperature, so it not only contributes toward thermal hypersensitivity but also is possibly a substrate for ongoing persistent pain.
